Ribosome 30S subunit in Haematospirillum jordaniae H5569

Genome GCF_001611975.1 (Alphaproteobacteria); 21 of 21 orthologous groups present.

- RpsA, Ribosomal protein S1 (COG0539): AY555_RS02665 (WP_066133086.1, 565 aa)
- RpsB, Ribosomal protein S2 (COG0052): AY555_RS07760 (WP_066135351.1, 261 aa)
- RpsC, Ribosomal protein S3 (COG0092): AY555_RS00935 (WP_066132223.1, 225 aa)
- RpsD, Ribosomal protein S4 or related protein (COG0522): AY555_RS09760 (WP_066136178.1, 204 aa)
- RpsE, Ribosomal protein S5 (COG0098): AY555_RS00880 (WP_066132189.1, 204 aa)
- RpsF, Ribosomal protein S6 (COG0360): AY555_RS05860 (WP_066134633.1, 155 aa)
- RpsG, Ribosomal protein S7 (COG0049): AY555_RS00985 (WP_066132251.1, 156 aa)
- RpsH, Ribosomal protein S8 (COG0096): AY555_RS00895 (WP_066132198.1, 132 aa)
- RpsI, Ribosomal protein S9 (COG0103): AY555_RS07300 (WP_066135203.1, 150 aa)
- RpsJ, Ribosomal protein S10 (COG0051): AY555_RS00970 (WP_066132242.1, 102 aa)
- RpsK, Ribosomal protein S11 (COG0100): AY555_RS00850 (WP_066132174.1, 130 aa)
- RpsL, Ribosomal protein S12 (COG0048): AY555_RS00990 (WP_066132254.1, 123 aa)
- RpsM, Ribosomal protein S13 (COG0099): AY555_RS00855 (WP_066132177.1, 122 aa)
- RpsN, Ribosomal protein S14 (COG0199): AY555_RS00900 (WP_066132201.1, 101 aa)
- RpsO, Ribosomal protein S15P/S13E (COG0184): AY555_RS04030 (WP_066133776.1, 89 aa)
- RpsP, Ribosomal protein S16 (COG0228): AY555_RS01645 (WP_066132565.1, 126 aa)
- RpsQ, Ribosomal protein S17 (COG0186): AY555_RS00920 (WP_066132217.1, 79 aa)
- RpsR, Ribosomal protein S18 (COG0238): AY555_RS05855 (WP_066134630.1, 78 aa)
- RpsS, Ribosomal protein S19 (COG0185): AY555_RS00945 (WP_066132228.1, 92 aa)
- RpsT, Ribosomal protein S20 (COG0268): AY555_RS04435 (WP_066133970.1, 90 aa)
- RpsU, Ribosomal protein S21 (COG0828): AY555_RS07855 (WP_066135377.1, 67 aa)
